# Mannose type O-glycan biosynthesis - Anopheles moucheti
KEGG pathway amou00515
Organism: Anopheles moucheti (Eukaryotes > Animals > Insects > Diptera)
Projected from a reference pathway through KEGG orthologs, so not all of it need apply to this organism.
Only part of this genome's gene assignments is listed here.
Class: Metabolism > Glycan biosynthesis and metabolism

## Reactions
* Dolichyl phosphate D-mannose + [Protein]-L-serine => (Man)1 (Ser/Thr)1. Dolichyl phosphate D-mannose + [Protein]-L-serine <=> Dolichyl phosphate + G13027 (R07620, EC 2.4.1.109). Catalysed by dolichyl-phosphate-mannose-protein mannosyltransferase: rt (128299636), twisted (128309425).
* (GalNAc)1 (GlcNAc)1 (Man)1 (Rib-ol)1 (P)2 (Ser/Thr)1 => (GalNAc)1 (GlcNAc)1 (Man)1 (Rib-ol)2 (P)3 (Ser/Thr)1. G13093 + CDP-ribitol <=> G13094 + CMP (R12295, EC 2.7.8.-). Catalysed by fukutin-related protein: 128304428.
* (GalNAc)1 (GlcNAc)1 (Man)1 (Rib-ol)2 (Xyl)1 (P)3 (Ser/Thr)1 => (GalNAc)1 (GlcA)1 (GlcNAc)1 (Man)1 (Rib-ol)2 (Xyl)1 (P)3 (Ser/Thr)1. G13095 + UDP-D-glucuronate <=> G13096 + UDP (R12296, EC 2.4.1.-). Catalysed by beta-1,4-glucuronyltransferase 1: 128296814.
